Siroheme biosynthesis in Seonamhaeicola marinus

Class: Porphyrin-containing compound metabolism. Proteins placed by automatic annotation (unreviewed entries).

Sub-pathway: sirohydrochlorin from precorrin-2
Step 1 of 1: precorrin-2 dehydrogenase (EC 1.3.1.76). Genes: FUA24_21535 (A0A5D0HHY2), FUA24_00180 (A0A5D0JRT7)
  precorrin-2 + NAD(+) = sirohydrochlorin + NADH + 2 H(+) [RHEA:15613]
